Pentose and glucuronate interconversions - Physcomitrium patens (spreading earthmoss)
KEGG pathway ppp00040
Organism: Physcomitrium patens (spreading earthmoss) (Eukaryotes > Plants > other Land plants > Mosses)
Projected from a reference pathway through KEGG orthologs, so not all of it need apply to this organism.
Class: Metabolism > Carbohydrate metabolism

[UDP-GlcA biosynthesis, myo-inositol => GlcA => UDP-GlcA (module M00994, complete in this genome)]
1) myo-Inositol => D-Glucuronate. myo-Inositol + Oxygen <=> D-Glucuronate + H2O (R01184, EC 1.13.99.1). Catalysed by inositol oxygenase: 112273496.
2) D-Glucuronate <=> D-Glucuronate 1-phosphate. ATP + D-Glucuronate <=> ADP + D-Glucuronate 1-phosphate (R01476, EC 2.7.1.43). Catalysed by glucuronokinase: 112274695.
3) D-Glucuronate 1-phosphate <=> UDP-glucuronate. UTP + D-Glucuronate 1-phosphate <=> Diphosphate + UDP-glucuronate (R01381, EC 2.7.7.64). Catalysed by UDP-sugar pyrophosphorylase: 112291294, 112284456.

[Pectin degradation (module M00081, partly present)]
1) Pectin => Pectate. Pectin + n H2O <=> n Methanol + Pectate (R02362, EC 3.1.1.11). Catalysed by pectinesterase: 112277198, 112277671, 112277422, 112277451, 112278783, 112279821, 112279876, 112280632, 112278953, 112279276, 112280596, 112279679, 112281747, 112282943, 112282981, 112282727, 112282756, 112282769, 112283988, 112285626, 112287289, 112290030, 112287715, 112287452, 112288053, 112287359, 112294112, 112293816, 112292604, 112295283, 112295284, 112294969, 112296037.
2) Pectate => Digalacturonate. Pectate + H2O <=> Digalacturonate + Pectate (R02360, EC 3.2.1.15). Catalysed by polygalacturonase: 112292303.
3) Digalacturonate => D-Galacturonate. Reaction R07413. No gene is listed for this step.

[Further reactions]
* UDP-glucose <=> UDP-glucuronate. UDP-glucose + H2O + 2 NAD+ <=> UDP-glucuronate + 2 NADH + 2 H+ (R00286, EC 1.1.1.22). Catalysed by UDPglucose 6-dehydrogenase: 112273324, 112275958, 112276866, 112285842.
* D-Glucuronate <=> L-Gulonate. L-Gulonate + NADP+ <=> D-Glucuronate + NADPH + H+ (R01481, EC 1.1.1.2). Catalysed by alcohol dehydrogenase (NADP+): 112282467, 112287463, 112290038.
* Xylitol <=> D-Xylulose. Xylitol + NAD+ <=> D-Xylulose + NADH + H+ (R01896, EC 1.1.1.14). Catalysed by L-iditol 2-dehydrogenase: 112280306, 112291657.
* D-Xylulose <=> D-Xylulose 5-phosphate. ATP + D-Xylulose <=> ADP + D-Xylulose 5-phosphate (R01639, EC 2.7.1.17). Catalysed by xylulokinase: 112281790, 112290103.
* D-Glucose 1-phosphate => UDP-glucose. UTP + D-Glucose 1-phosphate <=> Diphosphate + UDP-glucose (R00289, EC 2.7.7.64, 2.7.7.9). Catalysed by UTP--glucose-1-phosphate uridylyltransferase: 112275992, 112288713, 112290168; UDP-sugar pyrophosphorylase: 112291294, 112284456.
* D-Xylose <=> D-Xylulose (R01432, EC 5.3.1.5). Catalysed by xylose isomerase: 112283952.
* Pectate => D-Galacturonate. Pectate + H2O <=> D-Galacturonate + Pectate (R01982, EC 3.2.1.15). Catalysed by polygalacturonase: 112292303.
* Pectate => 4-(4-Deoxy-alpha-D-gluc-4-enuronosyl)-D-galacturonate. Pectate <=> 4-(4-Deoxy-alpha-D-gluc-4-enuronosyl)-D-galacturonate + Pectate (R02361, EC 4.2.2.2). Catalysed by pectate lyase: 112273129, 112274649, 112274279, 112275390, 112274484, 112273865, 112276225, 112278618, 112279947, 112279568, 112279740, 112278970, 112278978, 112279004, 112281007, 112284982, 112284983, 112288410, 112287683, 112290509, 112290812, 112290925, 112294165, 112292845, 112295527.
* D-Ribulose 5-phosphate <=> D-Xylulose 5-phosphate (R01529, EC 5.1.3.1). Catalysed by ribulose-phosphate 3-epimerase: 112284833, 112284909, 112288549, 112295085.
* D-Ribulose <=> D-Ribulose 5-phosphate. ATP + D-Ribulose <=> ADP + D-Ribulose 5-phosphate (R01526, EC 2.7.1.47). Catalysed by D-ribulokinase: 112276239.

[Modules complete in this genome]
* UDP-GlcA biosynthesis, myo-inositol => GlcA => UDP-GlcA (M00994)
